Atn1
Organism: Rattus norvegicus (translated from human by orthology)
Identifier: G3V7W3

Regulation collected from pathway and interaction resources:
- Casp3 (Caspase-3) activates Atn1 [ELM, HPRD, Wang; PMID 10085113, 9535906, 9361003]
- Mapk8 inhibits Atn1 [HPRD, PhosphoNetworks, PhosphoSite, SIGNOR, dbPTM, iPTMnet, phosphoELM; PMID 12812981, 15302935, 17081983]
- Baiap2 (BAR/IMD domain-containing adapter protein 2) acts on Atn1 [DOMINO, HINT, HPRD, IntAct, Lit-BM-17, SPIKE; PMID 10332026, 16713569]
- Rere (Arginine-glutamic acid dipeptide repeats protein) acts on Atn1 [HINT, HPRD, Lit-BM-17, SPIKE; PMID 10814707, 16713569]
- A0A8I6AIZ9 acts on Atn1 [HPRD, SPIKE; PMID 16713569]
- D4A5V8 inhibits Atn1 [SIGNOR, iPTMnet; PMID 12812981]
- Dmpk acts on Atn1 [HPRD, PhosphoPoint, SPIKE; PMID 16713569]
- ENSRNOG00000066746 acts on Atn1 [HPRD, SPIKE; PMID 16713569]
- Mir100hgl acts on Atn1 [HPRD, SPIKE; PMID 16713569]
- A0A8I5ZMQ8 regulates transcription of Atn1 [ENCODE-proximal, ORegAnno, PAZAR, DoRothEA confidence A; PMID 22951020]
- Foxp3 regulates transcription of Atn1 [HTRIdb; PMID 20554955]
- Binding partners, no direction known: A0A0G2K0E4 [HPRD, SPIKE; PMID 16713569]; A0A0G2K8J9 [HPRD, SPIKE; PMID 16713569]; A0A8I5ZL88 [Lit-BM-17, SPIKE; PMID 16713569]; A0A8I5ZLV3 [HPRD, SPIKE; PMID 16713569]; A0A8I5ZTU1 [HPRD, SPIKE; PMID 16713569]; A0A8I5ZXS9 [HPRD, SPIKE; PMID 16713569]; A0A8I5ZY85 [HPRD, Lit-BM-17, SPIKE; PMID 16713569]; A0A8I5ZYG7 [HPRD, SPIKE; PMID 16713569]; A0A8I6A2Y9 [HPRD, SPIKE; PMID 16713569]; A0A8I6A553 [HPRD, SPIKE; PMID 16713569]; A0A8I6APD1 [HPRD, Lit-BM-17, SPIKE; PMID 16713569, 21988832]; A0A8I6AS19 [HPRD, SPIKE; PMID 16713569]; A0A8I6GAS1 [HPRD, SPIKE; PMID 16713569]; A6HG06 [HPRD, SPIKE; PMID 16713569]; A6HIY5 [HPRD, SPIKE; PMID 16713569]; A6HJK0 [HPRD, SPIKE; PMID 16713569]; A6IB94 [HPRD, SPIKE; PMID 16713569]; A6IEA5 [HPRD, SPIKE; PMID 16713569]; A6INR5 [HPRD, SPIKE; PMID 16713569]; A6J025 [HPRD, SPIKE; PMID 16713569]; Agrn [HPRD, SPIKE; PMID 16713569]; Alg13 [HPRD, SPIKE; PMID 16713569, 17145710]; Arf3 [HPRD, SPIKE; PMID 16713569]; Atn1 [HINT, HPRD; PMID 9647693, 16713569]; Cacnb1 [HPRD, SPIKE; PMID 16713569]; Cbfa2t2 [HPRD, SPIKE; PMID 16713569]; Chrd [HPRD, SPIKE; PMID 16713569]; Cracr2a [HPRD, SPIKE; PMID 16713569, 17145710]; Crip2 [HPRD, SPIKE; PMID 16713569]; D4ACX1 [HPRD, SPIKE; PMID 16713569]
- Binding partners, no direction known: ENSRNOG00000068861 [HPRD, SPIKE; PMID 16713569]; Ecm1 [HPRD, SPIKE; PMID 16713569]; Efemp1 [HPRD, SPIKE; PMID 16713569]; Ewsr1 [HPRD, Lit-BM-17, SPIKE; PMID 16713569, 24999758]; Fbln1 [HPRD, SPIKE; PMID 16713569]; Fbln5 [HPRD, SPIKE; PMID 16713569]; Hspg2 [HPRD, SPIKE; PMID 16713569]; Itch [HPRD, SPIKE; PMID 9647693, 16713569]; Jag2 [HPRD, SPIKE; PMID 16713569]; Kat6b [HPRD, SPIKE; PMID 16713569]; Kat7 [HPRD, SPIKE; PMID 16169070, 16713569]; Krt31 [HPRD, SPIKE; PMID 16713569]; Krt33a [HPRD, SPIKE; PMID 16713569]; Leng8 [HPRD, HuRI, SPIKE; PMID 16713569]; Ltbp4 [HPRD, SPIKE; PMID 16713569]; Lyst [HPRD, SPIKE; PMID 11984006, 16713569]; Magi1 [HPRD, SPIKE; PMID 9647693, 16713569]; Map7d1 [HPRD, SPIKE; PMID 16713569, 17145710]; Mdfi [HPRD, SPIKE; PMID 16713569]; Megf11 [HPRD, SPIKE; PMID 16713569, 17145710]; Megf6 [HPRD, SPIKE; PMID 16713569]; Megf8 [HPRD, SPIKE; PMID 16713569]; Nell1 [HPRD, SPIKE; PMID 16713569]; Noc2l [HPRD, SPIKE; PMID 16713569, 17145710]; Pdcd6ip [HPRD, SPIKE; PMID 9647693, 16713569]; Pfkl [HPRD, SPIKE; PMID 16713569]; Plekha5 [Lit-BM-17, SPIKE; PMID 16713569, 17145710]; Psma3 [HPRD, SPIKE; PMID 16713569]; Psme3 [HPRD, SPIKE; PMID 16713569]; Rad54l2 [HPRD, SPIKE; PMID 16713569, 17145710]
- Binding partners, no direction known: Rbfox2 [HPRD, SPIKE; PMID 16713569]; Rbm10 [HPRD, SPIKE; PMID 16713569]; Rbpms [HPRD, SPIKE; PMID 16713569]; Rchy1 [HPRD, SPIKE; PMID 16713569]; Rhoxf9 [HPRD, Lit-BM-17, SPIKE; PMID 16713569]; Rhoxf9l1 [HPRD, Lit-BM-17, SPIKE; PMID 16713569]; Runx1t1 [HINT, HPRD, HuRI, Lit-BM-17, SPIKE; PMID 10973986, 16713569]; Siah2 [HPRD, SPIKE; PMID 16713569]; Slit1 [HPRD, SPIKE; PMID 16713569]; Stxbp4 [HPRD, SPIKE; PMID 16713569]; Syvn1 [HPRD, SPIKE; PMID 16713569]; Tep1 [HPRD, SPIKE; PMID 16713569]; Tle1 [HPRD, SPIKE; PMID 16169070, 16713569]; Tle5 [HPRD, SPIKE; PMID 16713569]; Usp54 [HPRD, SPIKE; PMID 16713569]; Vim [HPRD, SPIKE; PMID 16169070, 16713569]; Wdr5 [HINT, HPRD, IntAct, Lit-BM-17, SPIKE; PMID 33961781, 16713569, 26186194, 27705803]; Wwp1 [HINT, HPRD, SPIKE; PMID 9647693, 16713569]; Wwp2 [HINT, HPRD, SPIKE; PMID 9647693, 16713569]; Zmynd8 [HPRD, SPIKE; PMID 16713569]